Virion - Herpesvirus - Pygoscelis adeliae (Adelie penguin)
KEGG pathway padl03266
Organism: Pygoscelis adeliae (Adelie penguin) (Eukaryotes > Animals > Birds > other Neoaves)
Derived from the reference map by orthology, which does not show that the pathway is active here.
Only part of this genome's gene assignments is listed here.
Class: Genetic Information Processing > Information processing in viruses

## Genes
- IDE (103916353): insulin-degrading enzyme [K01408; EC 3.4.24.56]
- TNFRSF14 (103913947): tumor necrosis factor receptor superfamily member 14 [K05152]
- NECTIN1 (103922304): nectin-1 [K06081]
- ITGB3 (103926075): integrin beta-3 isoform X1 [K06493]
- IGF2R (103918341): cation-independent mannose-6-phosphate receptor [K06564]
